IMP biosynthesis via de novo pathway in Neobacillus bataviensis

Class: Purine metabolism. Proteins placed by automatic annotation (unreviewed entries).

Sub-pathway: IMP from 5-formamido-1-(5-phospho-D-ribosyl)imidazole-4-carboxamide
Step 1 of 1: IMP cyclohydrolase (EC 3.5.4.10); phosphoribosylaminoimidazolecarboxamide formyltransferase (EC 2.1.2.3). Genes: purH (FB550_11215, A0A561CWN9)
  IMP + H2O = 5-formamido-1-(5-phospho-D-ribosyl)imidazole-4-carboxamide [RHEA:18445]
  (6R)-10-formyltetrahydrofolate + 5-amino-1-(5-phospho-beta-D-ribosyl)imidazole-4-carboxamide = 5-formamido-1-(5-phospho-D-ribosyl)imidazole-4-carboxamide + (6S)-5,6,7,8-tetrahydrofolate [RHEA:22192]

Sub-pathway: N(1)-(5-phospho-D-ribosyl)glycinamide from 5-phospho-alpha-D-ribose 1-diphosphate
Step 1 of 2: amidophosphoribosyltransferase (EC 2.4.2.14). Genes: purF (FB550_11212, A0A561CX70), purF (FB550_105261, A0A561DES3)
  5-phospho-beta-D-ribosylamine + L-glutamate + diphosphate = 5-phospho-alpha-D-ribose 1-diphosphate + L-glutamine + H2O [RHEA:14905]
Step 2 of 2: phosphoribosylamine--glycine ligase (EC 6.3.4.13). Genes: purD (FB550_11216, A0A561CX85)
  5-phospho-beta-D-ribosylamine + glycine + ATP = N(1)-(5-phospho-beta-D-ribosyl)glycinamide + ADP + phosphate + H(+) [RHEA:17453]

Sub-pathway: N(2)-formyl-N(1)-(5-phospho-D-ribosyl)glycinamide from N(1)-(5-phospho-D-ribosyl)glycinamide (10-formyl THF route)
Step 1 of 1: phosphoribosylglycinamide formyltransferase 1 (EC 2.1.2.2). Genes: purN (FB550_11214, A0A561CX72), purN (FB550_105254, A0A561DER0)
  N(1)-(5-phospho-beta-D-ribosyl)glycinamide + (6R)-10-formyltetrahydrofolate = N(2)-formyl-N(1)-(5-phospho-beta-D-ribosyl)glycinamide + (6S)-5,6,7,8-tetrahydrofolate + H(+) [RHEA:15053]

Sub-pathway: 5-amino-1-(5-phospho-D-ribosyl)imidazole from N(2)-formyl-N(1)-(5-phospho-D-ribosyl)glycinamide
Step 1 of 2: phosphoribosylformylglycinamidine synthase (EC 6.3.5.3). Genes: purL (FB550_11211, A0A561CWN0), purS (FB550_1129, A0A561CXC7), purL (FB550_105256, A0A561DEU5), purS (FB550_105258, A0A561DFC6)
  N(2)-formyl-N(1)-(5-phospho-beta-D-ribosyl)glycinamide + L-glutamine + ATP + H2O = 2-formamido-N(1)-(5-O-phospho-beta-D-ribosyl)acetamidine + L-glutamate + ADP + phosphate + H(+) [RHEA:17129]
Step 1 of 2: phosphoribosylformylglycinamidine synthase (EC 6.3.5.3); glutaminase (EC 3.5.1.2). Genes: purQ (FB550_11210, A0A561CXS8), purQ (FB550_105257, A0A561DEZ4)
  N(2)-formyl-N(1)-(5-phospho-beta-D-ribosyl)glycinamide + L-glutamine + ATP + H2O = 2-formamido-N(1)-(5-O-phospho-beta-D-ribosyl)acetamidine + L-glutamate + ADP + phosphate + H(+) [RHEA:17129]
  L-glutamine + H2O = L-glutamate + NH4(+) [RHEA:15889]
Step 2 of 2: phosphoribosylformylglycinamidine cyclo-ligase (EC 6.3.3.1). Genes: purM (FB550_11213, A0A561CWP7), purM (FB550_105255, A0A561DEQ6)
  2-formamido-N(1)-(5-O-phospho-beta-D-ribosyl)acetamidine + ATP = 5-amino-1-(5-phospho-beta-D-ribosyl)imidazole + ADP + phosphate + H(+) [RHEA:23032]

Sub-pathway: 5-amino-1-(5-phospho-D-ribosyl)imidazole-4-carboxylate from 5-amino-1-(5-phospho-D-ribosyl)imidazole (N5-CAIR route)
Step 1 of 2: 5-(carboxyamino)imidazole ribonucleotide synthase (EC 6.3.4.18). Genes: purK (FB550_1126, A0A561CX75), purK (FB550_105260, A0A561DEU4)
  5-amino-1-(5-phospho-beta-D-ribosyl)imidazole + hydrogencarbonate + ATP = 5-carboxyamino-1-(5-phospho-D-ribosyl)imidazole + ADP + phosphate + 2 H(+) [RHEA:19317]
Step 2 of 2: 5-(carboxyamino)imidazole ribonucleotide mutase (EC 5.4.99.18). Genes: purE (FB550_1125, A0A561CWM9)
  5-carboxyamino-1-(5-phospho-D-ribosyl)imidazole + H(+) = 5-amino-1-(5-phospho-D-ribosyl)imidazole-4-carboxylate [RHEA:13193]

Sub-pathway: 5-amino-1-(5-phospho-D-ribosyl)imidazole-4-carboxamide from 5-amino-1-(5-phospho-D-ribosyl)imidazole-4-carboxylate
Step 1 of 2: phosphoribosylaminoimidazolesuccinocarboxamide synthase (EC 6.3.2.6). Genes: purC (FB550_1128, A0A561CWS6), purC (FB550_105259, A0A561DER6)
  5-amino-1-(5-phospho-D-ribosyl)imidazole-4-carboxylate + L-aspartate + ATP = (2S)-2-[5-amino-1-(5-phospho-beta-D-ribosyl)imidazole-4-carboxamido]succinate + ADP + phosphate + 2 H(+) [RHEA:22628]
Step 2 of 2: adenylosuccinate lyase (EC 4.3.2.2). Genes: FB550_1127 (A0A561CWU5)
  N(6)-(1,2-dicarboxyethyl)-AMP = fumarate + AMP [RHEA:16853]
  (2S)-2-[5-amino-1-(5-phospho-beta-D-ribosyl)imidazole-4-carboxamido]succinate = 5-amino-1-(5-phospho-beta-D-ribosyl)imidazole-4-carboxamide + fumarate [RHEA:23920]

Sub-pathway: formate from 10-formyl-5,6,7,8-tetrahydrofolate
Step 1 of 1: formyltetrahydrofolate deformylase (EC 3.5.1.10). Genes: purU (FB550_11596, A0A561CQE9), purU (FB550_105212, A0A561DER5)
  (6R)-10-formyltetrahydrofolate + H2O = (6S)-5,6,7,8-tetrahydrofolate + formate + H(+) [RHEA:19833]
